Organism: Sisymbrium irio
Source: PlantRegMap
Method: promoter scan with the factor's binding motif, no further support

Genes with the motif in their promoter (1207):
676695156, 676695276, 676695278, 676695324, 676695380, 676695538, 676695616, 676695654, 676695664, 676695672, 676695692, 676695702, 676695798, 676696124, 676696198, 676696254, 676696278, 676696312, 676696322, 676696434, 676696544, 676696630, 676696698, 676697044, 676697102,
676697120, 676697124, 676697142, 676697276, 676697344, 676697388, 676697478, 676697632, 676697646, 676697702, 676697722, 676697726, 676697748, 676697874, 676697960, 676698222, 676698230, 676698254, 676698258, 676698382, 676698422, 676698462, 676698558, 676698680, 676698718,
676698800, 676698804, 676698928, 676698994, 676699082, 676699144, 676699424, 676699482, 676699488, 676699622, 676699820, 676700178, 676700182, 676700192, 676700224, 676700250, 676700392, 676700574, 676700616, 676700652, 676700676, 676700758, 676700784, 676700788, 676700892,
676700906, 676700912, 676701044, 676701064, 676701066, 676701124, 676701192, 676701294, 676701340, 676701350, 676701370, 676701492, 676701666, 676701670, 676701698, 676701806, 676701872, 676701920, 676702080, 676702270, 676702302, 676702384, 676702438, 676702516, 676702612,
676702660, 676702772, 676702806, 676702838, 676702878, 676703020, 676703154, 676703172, 676703280, 676703606, 676703726, 676703764, 676703810, 676703900, 676703906, 676703934, 676703936, 676703948, 676704078, 676704166, 676704168, 676704238, 676704274, 676704440, 676704500,
676704510, 676704516, 676704612, 676704626, 676704752, 676704754, 676704892, 676704968, 676705032, 676705116, 676705142, 676705310, 676705330, 676705388, 676705402, 676705428, 676705584, 676705710, 676705718, 676705856, 676705894, 676705930, 676705960, 676706052, 676706176,
676706298, 676706318, 676706362, 676706408, 676706494, 676706542, 676706578, 676706618, 676706756, 676706826, 676706854, 676706868, 676706944, 676707036, 676707062, 676707074, 676707092, 676707132, 676707204, 676707232, 676707324, 676707390, 676707428, 676707490, 676707508,
676707616, 676707636, 676707678, 676707682, 676707708, 676707732, 676707924, 676707968, 676708132, 676708138, 676708332, 676708814, 676708832, 676708884, 676709098, 676709162, 676709216, 676709242, 676709274, 676709276, 676709454, 676709456, 676709458, 676709542, 676709604,
676709614, 676709656, 676709720, 676709748, 676709800, 676709930, 676709966, 676710116, 676710158, 676710216, 676710340, 676710392, 676710818, 676711006, 676711076, 676711090, 676711238, 676711302, 676711306, 676711442, 676711622, 676711834, 676711860, 676711866, 676711914,
676711964, 676712014, 676712082, 676712224, 676712374, 676712454, 676712528, 676712590, 676712642, 676712912, 676713034, 676713122, 676713272, 676713496, 676713498, 676713534, 676713652, 676713952, 676714294, 676714302, 676714522, 676714658, 676714900, 676714970, 676715010,
676715112, 676715148, 676715176, 676715230, 676715256, 676715288, 676715290, 676715326, 676715368, 676715470, 676715624, 676715626, 676715890, 676715932, 676715948, 676715960, 676715988, 676716104, 676716326, 676716330, 676716386, 676716542, 676716652, 676716654, 676716770,
676716852, 676717044, 676717262, 676717296, 676717372, 676717456, 676717508, 676717642, 676718150, 676718554, 676718566, 676718662, 676718782, 676718800, 676718848, 676718974, 676719056, 676719098, 676719116, 676719324, 676719474, 676719684, 676719698, 676719700, 676719716,
676719764, 676719802, 676719804, 676719844, 676719846, 676719856, 676719868, 676719874, 676720208, 676720234, 676720320, 676720344, 676720396, 676720402, 676720492, 676720580, 676720668, 676720754, 676720896, 676720900, 676720944, 676721024, 676721188, 676721232, 676721430,
676721438, 676721442, 676721466, 676721488, 676721516, 676721842, 676721888, 676721924, 676721970, 676721982, 676721986, 676722026, 676722102, 676722132, 676722164, 676722356, 676722528, 676722624, 676722628, 676722708, 676722718, 676722766, 676722834, 676722922, 676723016,
676723038, 676723118, 676723144, 676723184, 676723188, 676723336, 676723436, 676723574, 676723700, 676723894, 676723896, 676723936, 676724012, 676724056, 676724108, 676724288, 676724302, 676724314, 676724428, 676724452, 676724614, 676724616, 676724692, 676724824, 676724886,
676725030, 676725032, 676725196, 676725402, 676725620, 676725670, 676725708, 676725788, 676725998, 676726018, 676726198, 676726432, 676726478, 676726480, 676726504, 676726666, 676726680, 676726722, 676726838, 676726898, 676726902, 676727064, 676727108, 676727266, 676727278,
676727316, 676727318, 676727344, 676727400, 676727592, 676727594, 676727666, 676727734, 676727770, 676728242, 676728502, 676728570, 676728632, 676728982, 676729110, 676729202, 676729210, 676729222, 676729234, 676729486, 676729508, 676729666, 676729704, 676729758, 676729846,
676729944, 676729990, 676730008, 676730010, 676730044, 676730064, 676730276, 676730530, 676730658, 676730758, 676730820, 676730946, 676731018, 676731164, 676731172, 676731174, 676731268, 676731330, 676731448, 676731594, 676731656, 676731746, 676731778, 676731842, 676731908,
676731928, 676731948, 676732022, 676732074, 676732144, 676732300, 676732388, 676732398, 676732456, 676732484, 676732588, 676732622, 676732660, 676732748, 676732820, 676732872, 676732994, 676733014, 676733034, 676733066, 676733074, 676733222, 676733226, 676733234, 676733272,
676733500, 676733528, 676733560, 676733570, 676733688, 676733774, 676733944, 676733948, 676733978, 676734144, 676734354, 676734422, 676734456, 676734490, 676734496, 676734508, 676734644, 676734736, 676734844, 676734884, 676734900, 676735170, 676735240, 676735244, 676735496,
676735552, 676735604, 676735758, 676735880, 676736076, 676736090, 676736102, 676736118, 676736120, 676736148, 676736506, 676736712, 676736752, 676736822, 676736892, 676737000, 676737016, 676737052, 676737074, 676737078, 676737228, 676737318, 676737344, 676737380, 676737466,
676738224, 676738238, 676738296, 676738370, 676738384, 676738532, 676738622, 676738832, 676738990, 676739052, 676739148, 676739218, 676739380, 676739480, 676739508, 676739642, 676739704, 676739862, 676739960, 676740018, 676740202, 676740228, 676740236, 676740280, 676740446,
676740474, 676740512, 676740544, 676740594, 676740682, 676740692, 676740742, 676740802, 676740844, 676740850, 676740938, 676741174, 676741214, 676741310, 676741348, 676741598, 676741718, 676741720, 676741766, 676741856, 676741964, 676742014, 676742030, 676742178, 676742298,
676742324, 676742338, 676742368, 676742382, 676742388, 676742390, 676742516, 676742786, 676742940, 676742988, 676743056, 676743076, 676743168, 676743216, 676743240, 676743418, 676743420, 676743628, 676743632, 676743756, 676743788, 676743954, 676744062, 676744166, 676744172,
676744174, 676744258, 676744276, 676744312, 676744460, 676744552, 676744560, 676744614, 676744824, 676744832, 676744858, 676744938, 676745006, 676745072, 676745118, 676745254, 676745432, 676745508, 676745746, 676745752, 676745890, 676746118, 676746200, 676746202, 676746456,
676746504, 676746548, 676746790, 676746830, 676746864, 676746958, 676747080, 676747120, 676747274, 676747280, 676747308, 676747310, 676747368, 676747566, 676747588, 676747634, 676747792, 676747838, 676747936, 676747950, 676747954, 676748002, 676748110, 676748318, 676748406,
676748416, 676748420, 676748494, 676748666, 676748708, 676748770, 676748818, 676748934, 676748954, 676749130, 676749422, 676749480, 676749692, 676749830, 676749836, 676749942, 676750224, 676750348, 676750448, 676750552, 676750586, 676750664, 676750778, 676750800, 676750852,
676750996, 676751144, 676751348, 676751784, 676751800, 676751910, 676752054, 676752056, 676752272, 676752524, 676752582, 676752596, 676752598, 676752622, 676752636, 676752878, 676752920, 676752928, 676752938, 676752978, 676753036, 676753040, 676753096, 676753104, 676753120,
676753296, 676753336, 676753390, 676753392, 676753394, 676753412, 676753546, 676753718, 676753976, 676754008, 676754090, 676754504, 676754544, 676754638, 676754672, 676754888, 676755004, 676755022, 676755068, 676755144, 676755236, 676755340, 676755394, 676755534, 676755688,
676755710, 676755776, 676755878, 676755974, 676756126, 676756366, 676756584, 676756636, 676756640, 676756676, 676757060, 676757158, 676757264, 676757448, 676757554, 676757576, 676757790, 676757844, 676757894, 676757932, 676757942, 676757974, 676758148, 676758256, 676758370,
676758492, 676758582, 676758620, 676758798, 676759312, 676759628, 676759870, 676760096, 676760154, 676760346, 676760444, 676760608, 676760774, 676760956, 676761000, 676761178, 676761328, 676761542, 676761592, 676761618, 676761828, 676761860, 676761896, 676761900, 676762054,
676762096, 676762456, 676762604, 676762644, 676762646, 676762870, 676762888, 676763018, 676763064, 676763200, 676763272, 676763312, 676763316, 676763374, 676763488, 676763638, 676763666, 676763732, 676763872, 676764016, 676764024, 676764066, 676764078, 676764154, 676764158,
676764430, 676764588, 676764592, 676764630, 676764784, 676764846, 676764858, 676764868, 676765154, 676765166, 676765262, 676765454, 676765524, 676765716, 676765854, 676765958, 676765986, 676766014, 676766016, 676766032, 676766104, 676766168, 676766194, 676766320, 676766496,
676766534, 676766638, 676766696, 676766726, 676766748, 676766874, 676766990, 676767046, 676767090, 676767284, 676767424, 676767466, 676767486, 676767700, 676768012, 676768014, 676768140, 676768188, 676768294, 676768400, 676768410, 676768508, 676768596, 676768636, 676768638,
676768680, 676769028, 676769056, 676769080, 676769146, 676769156, 676769230, 676769256, 676769258, 676769284, 676769438, 676769498, 676769554, 676769558, 676769858, 676770038, 676770054, 676770114, 676770124, 676770162, 676770230, 676770254, 676770256, 676770272, 676770286,
676770348, 676770386, 676770556, 676770558, 676770808, 676770914, 676770934, 676770970, 676771138, 676771166, 676771244, 676771310, 676771368, 676771378, 676771380, 676771480, 676771520, 676771584, 676771638, 676771644, 676771652, 676771682, 676771744, 676771774, 676771808,
676771832, 676771866, 676771880, 676771906, 676772040, 676772162, 676772212, 676772226, 676772404, 676772538, 676772560, 676772570, 676772598, 676772684, 676772910, 676772968, 676773156, 676773268, 676773384, 676773388, 676773460, 676773674, 676773678, 676773878, 676773976,
676774028, 676774112, 676774186, 676774240, 676774468, 676774500, 676774606, 676774694, 676774942, 676774944, 676774948, 676775006, 676775264, 676775360, 676775416, 676775492, 676775500, 676775630, 676775644, 676775714, 676775722, 676775724, 676775770, 676775810, 676776098,
676776148, 676776166, 676776224, 676776300, 676776316, 676776352, 676776354, 676776356, 676776364, 676776396, 676776492, 676776514, 676776516, 676776542, 676776590, 676776678, 676776724, 676776784, 676776948, 676777228, 676777232, 676777268, 676777434, 676777452, 676777458,
676777464, 676777514, 676777528, 676777546, 676777572, 676777622, 676777624, 676777726, 676777974, 676778028, 676778094, 676778348, 676778366, 676778418, 676778468, 676778546, 676778758, 676778838, 676778982, 676779018, 676779138, 676779140, 676779152, 676779304, 676779384,
676779480, 676779612, 676779634, 676779644, 676779696, 676779706, 676779708, 676779806, 676779988, 676780002, 676780022, 676780060, 676780260, 676780292, 676780376, 676780394, 676780482, 676780494, 676780522, 676780578, 676780786, 676780862, 676781130, 676781208, 676781266,
676781336, 676781852, 676781872, 676781982, 676782002, 676782036, 676782044, 676782062, 676782134, 676782222, 676782404, 676782430, 676782474, 676782476, 676782566, 676782604, 676782660, 676782774, 676782798, 676782848, 676782918, 676782928, 676782936, 676782950, 676782990,
676783052, 676783108, 676783138, 676783164, 676783418, 676783516, 676783532, 676783580, 676783650, 676783680, 676783714, 676783896, 676783926, 676783936, 676783966, 676783972, 676784098, 676784148, 676784202, 676784302, 676784490, 676784760, 676784840, 676784930, 676785110,
676785158, 676785176, 676785346, 676785438, 676785450, 676785512, 676785530, 676785570, 676785836, 676785896, 676786058, 676786060, 676786062, 676786112, 676786146, 676786276, 676786308, 676786310, 676786332, 676786496, 676786524, 676786810, 676787074, 676787098, 676787122,
676787180, 676787200, 676787230, 676787242, 676787276, 676787320, 676787436, 676787486, 676787516, 676787548, 676787666, 676787768, 676787774, 676787904, 676787924, 676787998, 676788260, 676788310, 676788534, 676788596, 676788606, 676788646, 676788648, 676788664, 676788806,
676788884, 676788954, 676789012, 676789018, 676789120, 676789136, 676789176, 676789286, 676789434, 676789472, 676789562, 676789564, 676789620, 676789780, 676789794, 676789948, 676790092, 676790162, 676790170, 676790244, 676790262, 676790274, 676790316, 676790328, 676790370,
676790508, 676790514, 676790632, 676790674, 676790760, 676790874, 676790902, 676790968, 676790982, 676791180, 676791194, 676791210, 676791262, 676791288, 676791298, 676791346, 676791352, 676791422, 676791496, 676791548, 676791598, 676791618, 676791660, 676791692, 676791694,
676791892, 676791956, 676792010, 676792046, 676792050, 676792198, 676792290, 676792538, 676792632, 676792704, 676792890, 676793128, 676793134, 676793146, 676793332, 676793344, 676793484, 676793722, 676793800, 676793822, 676793886, 676793972, 676794028, 676794052, 676794116,
676794118, 676794368, 676794378, 676794512, 676794840, 676794842, 676795020

Regulon: 676761354 targets
